Succinyl-CoA degradation in Cristinia sonorae

Class: Ketone metabolism. Proteins placed by automatic annotation (unreviewed entries).

Sub-pathway: acetoacetyl-CoA from succinyl-CoA
Step 1 of 1: 3-oxoacid CoA-transferase (EC 2.8.3.5). Genes: BXZ70DRAFT_915075 (A0A8K0UWL3), BXZ70DRAFT_981942 (A0A8K0UWR3)
  a 3-oxo acid + succinyl-CoA = a 3-oxoacyl-CoA + succinate [RHEA:24564]
